# Bacterial secretion system - Fervidibacillus albus
KEGG pathway faf03070
Organism: Fervidibacillus albus (Prokaryotes > Bacteria > Bacilli > Fervidibacillus)
Genes are placed on KEGG's reference pathway by orthology. The organism may not use every step.
Only part of this genome's gene assignments is listed here.
Class: Environmental Information Processing > Membrane transport

Genes:
- secA (OE104_00050): preprotein translocase subunit SecA [K03070; EC 7.4.2.8]
- secE (OE104_12965): preprotein translocase subunit SecE [K03073]
- secG (OE104_00570): preprotein translocase subunit SecG [K03075]
- secY (OE104_12790): preprotein translocase subunit SecY [K03076]
- ffh (OE104_05065): signal recognition particle subunit SRP54 [K03106; EC 3.6.5.4]
- ftsY (OE104_05010): fused signal recognition particle receptor [K03110]
- tatA (OE104_08810): sec-independent protein translocase protein TatA [K03116]
- tatA (OE104_11705): sec-independent protein translocase protein TatA [K03116]
- tatC (OE104_11700): sec-independent protein translocase protein TatC [K03118]
- yajC (OE104_02690): preprotein translocase subunit YajC [K03210]
- yidC (OE104_06205): YidC/Oxa1 family membrane protein insertase [K03217]
- spoIIIJ (OE104_13550): YidC/Oxa1 family membrane protein insertase [K03217]
- secDF (OE104_02715): SecD/SecF fusion protein [K12257]
